Tetrahydrofolate biosynthesis in Geodermatophilus pulveris

Class: Cofactor biosynthesis. Proteins placed by automatic annotation (unreviewed entries).

Sub-pathway: 2-amino-4-hydroxy-6-hydroxymethyl-7,8-dihydropteridine diphosphate from 7,8-dihydroneopterin triphosphate
Step 3 of 4: dihydroneopterin aldolase (EC 4.1.2.25). Genes: SAMN06893096_106162 (A0A239GEF7)
  7,8-dihydroneopterin = 6-hydroxymethyl-7,8-dihydropterin + glycolaldehyde [RHEA:10540]
Step 4 of 4: 2-amino-4-hydroxy-6-hydroxymethyldihydropteridine diphosphokinase (EC 2.7.6.3). Genes: SAMN06893096_106163 (A0A239GGK9)
  6-hydroxymethyl-7,8-dihydropterin + ATP = (7,8-dihydropterin-6-yl)methyl diphosphate + AMP + H(+) [RHEA:11412]

Sub-pathway: 7,8-dihydrofolate from 2-amino-4-hydroxy-6-hydroxymethyl-7,8-dihydropteridine diphosphate and 4-aminobenzoate
Step 1 of 2: dihydropteroate synthase (EC 2.5.1.15). Genes: SAMN06893096_106161 (A0A239GFP4)
  (7,8-dihydropterin-6-yl)methyl diphosphate + 4-aminobenzoate = 7,8-dihydropteroate + diphosphate [RHEA:19949]

Sub-pathway: 5,6,7,8-tetrahydrofolate from 7,8-dihydrofolate
Step 1 of 1: dihydrofolate reductase (EC 1.5.1.3). Genes: SAMN06893096_110152 (A0A239IG26)
  (6S)-5,6,7,8-tetrahydrofolate + NADP(+) = 7,8-dihydrofolate + NADPH + H(+) [RHEA:15009]

Not placed at a step:
Other members. Genes: SAMN06893096_11220 (A0A239IYA7)
